A KEGG organism pathway
Organism: Nicotiana tabacum (common tobacco) (Eukaryotes > Plants > Eudicots > Nightshade family)
Projected from a reference pathway through KEGG orthologs, so not all of it need apply to this organism.

Reaction sequence 1:
Step 1: Pectin => Pectate. Pectin + n H2O <=> n Methanol + Pectate (R02362, EC 3.1.1.11). Catalysed by pectinesterase: 107759512, 107759687, 107760401, 107760751, 107761007, 107762254, 107762695, 107763607, 107763717, 107764290, 107764818, 107765400, 107765736, 107766157, 107767191, 107767841, PPME1 (107768376), 107768739, 107768747, 107768974, 107769487, 107770128, 107770134, 107770142, 107770143, 107774528, 107775110, 107776445, 107777057, 107777282, 107777616, 107777982, 107778874, 107780113, 107780114, 107780115, 107781884, 107782372, 107784495, 107785386, 107787567, 107787878, 107788209, 107788953, 107789058, 107789276, 107791187, 107791384, 107791975, 107792167, 107792628, 107793045, 107793053, 107793307, 107793308, 107794007, 107794741, 107794836, 107796569, 107796992, 107798696, 107799290, 107800682, 107801526, 107803222, 107803513, 107803551, 107804548, 107806027, 107807089, 107814876, 107815259, 107816534, 107818643, 107818898, 107819011, 107819106, 107819367, 107820177, 107822220, 107823457, 107823462, 107823626, 107823916, 107824774, 107824925, 107827921, 107829809, 107829810, 107830491, 107831942, 107832019, 107832120.
Step 2: Pectate => Digalacturonate. Pectate + H2O <=> Digalacturonate + Pectate (R02360, EC 3.2.1.15). Catalysed by polygalacturonase: 107760065, 107761023, 107761604, 107764766, 107767548, 107769105, 107770857, 107771032, 107771627, 107772397, 107773350, 107773351, 107775762, 107776714, 107779414, 107779415, 107780660, 107781693, 107784064, 107785349, 107785770, 107786416, 107786918, 107793811, 107796563, 107799308, 107799310, 107800393, 107802468, 107804016, 107804415, 107805711, 107810362, 107810735, 107811187, 107812006, 107812814, 107817007, 107819629, 107822826, 107822931, 107824130, 107825799, 107825814, 107826142, 107826144.
Step 3: Digalacturonate => D-Galacturonate. Digalacturonate + H2O <=> 2 D-Galacturonate (R07413, EC 3.2.1.67). Catalysed by galacturan 1,4-alpha-galacturonidase: 107759446, 107760344, 107769351, 107779331, 107787392, 107788135, 107794859, NPG (107798313), 107807351, 107807428, 107817249, 107821133, 107822352, 107829085, 107830702, 107832436, 142173290.

Reaction sequence 2:
Step 1: myo-Inositol => D-Glucuronate. myo-Inositol + Oxygen <=> D-Glucuronate + H2O (R01184, EC 1.13.99.1). Catalysed by inositol oxygenase: 107769163, 107773293, 107791873, 107799952, 107801259, 107805734, 107813777, 107824234.
Step 2: D-Glucuronate <=> D-Glucuronate 1-phosphate. ATP + D-Glucuronate <=> ADP + D-Glucuronate 1-phosphate (R01476, EC 2.7.1.43). Catalysed by glucuronokinase: 107791536, 107798223.
Step 3: D-Glucuronate 1-phosphate <=> UDP-glucuronate. UTP + D-Glucuronate 1-phosphate <=> Diphosphate + UDP-glucuronate (R01381, EC 2.7.7.64). Catalysed by UDP-sugar pyrophosphorylase: 107804078, 107808766.

Further reactions:
UDP-glucose <=> UDP-glucuronate. UDP-glucose + H2O + 2 NAD+ <=> UDP-glucuronate + 2 NADH + 2 H+ (R00286, EC 1.1.1.22). Catalysed by UDPglucose 6-dehydrogenase: 107764147, 107771267, 107777397, 107783103, 107793291, 107793535, 107796541, 107804350.
D-Glucuronate <=> L-Gulonate. L-Gulonate + NADP+ <=> D-Glucuronate + NADPH + H+ (R01481, EC 1.1.1.2). Catalysed by alcohol dehydrogenase (NADP+): 107767146, 107784687, 107795448, 107798988, 107824577.
Xylitol <=> D-Xylulose. Xylitol + NAD+ <=> D-Xylulose + NADH + H+ (R01896, EC 1.1.1.14). Catalysed by L-iditol 2-dehydrogenase: 107773322, 107788914, 107791051, 107798737.
D-Xylulose <=> D-Xylulose 5-phosphate. ATP + D-Xylulose <=> ADP + D-Xylulose 5-phosphate (R01639, EC 2.7.1.17). Catalysed by xylulokinase: 107761269, 107797064, 107800888, 107800890.
D-Glucose 1-phosphate => UDP-glucose. UTP + D-Glucose 1-phosphate <=> Diphosphate + UDP-glucose (R00289, EC 2.7.7.64, 2.7.7.9). Catalysed by UTP--glucose-1-phosphate uridylyltransferase: 107779796, 107804975, 107807768, 107810120, 107819480, NtUGPase (107821280); UDP-sugar pyrophosphorylase: 107804078, 107808766.
D-Xylose <=> D-Xylulose (R01432, EC 5.3.1.5). Catalysed by xylose isomerase: 107761872, 107803724.
Pectate => D-Galacturonate. Pectate + H2O <=> D-Galacturonate + Pectate (R01982, EC 3.2.1.15, 3.2.1.67). Catalysed by polygalacturonase: 107760065, 107761023, 107761604, 107764766, 107767548, 107769105, 107770857, 107771032, 107771627, 107772397, 107773350, 107773351, 107775762, 107776714, 107779414, 107779415, 107780660, 107781693, 107784064, 107785349, 107785770, 107786416, 107786918, 107793811, 107796563, 107799308, 107799310, 107800393, 107802468, 107804016, 107804415, 107805711, 107810362, 107810735, 107811187, 107812006, 107812814, 107817007, 107819629, 107822826, 107822931, 107824130, 107825799, 107825814, 107826142, 107826144; galacturan 1,4-alpha-galacturonidase: 107759446, 107760344, 107769351, 107779331, 107787392, 107788135, 107794859, NPG, 107807351, 107807428, 107817249, 107821133, 107822352, 107829085, 107830702, 107832436, 142173290.
Pectate => 4-(4-Deoxy-alpha-D-gluc-4-enuronosyl)-D-galacturonate. Pectate <=> 4-(4-Deoxy-alpha-D-gluc-4-enuronosyl)-D-galacturonate + Pectate (R02361, EC 4.2.2.2). Catalysed by pectate lyase: 107759580, 107761724, 107762739, 107763389, 107764355, 107764788, 107767268, 107767876, 107769299, 107771085, 107772855, 107775129, 107775344, 107776790, 107778084, 107780166, 107780493, 107783470, 107785780, 107786866, 107787860, 107788586, Nt59 (107791572), 107791573, 107791654, 107792008, 107793009, 107794035, 107798776, 107798922, 107802807, 107804209, 107805029, 107806631, 107807472, 107811053, 107814717, 107814732, 107817088, 107820191, 107820192, 107820665, 107823132, 107823432, 107823631, 107825055, 107828150, 107828480, 107832765, 107832766.
D-Ribulose 5-phosphate <=> D-Xylulose 5-phosphate (R01529, EC 5.1.3.1). Catalysed by ribulose-phosphate 3-epimerase: 107802156, 107809939, 107818980, 107831470.
D-Ribulose <=> D-Ribulose 5-phosphate. ATP + D-Ribulose <=> ADP + D-Ribulose 5-phosphate (R01526, EC 2.7.1.47). Catalysed by D-ribulokinase: 107788126, 107809307; D-ribulokinase: 107807835, 107811300.

This pathway is Pentose and glucuronate interconversions - Nicotiana tabacum (common tobacco).
KEGG pathway nta00040
Class: Metabolism > Carbohydrate metabolism

Modules complete in this genome:
Pectin degradation (M00081)
UDP-GlcA biosynthesis, myo-inositol => GlcA => UDP-GlcA (M00994)
